A KEGG organism pathway
Organism: Roseivirga spongicola (Prokaryotes > Bacteria > Bacteroidota > Roseivirga)
Genes are placed on KEGG's reference pathway by orthology. The organism may not use every step.

Reactions
  Nitrite => Ammonia. Ammonia + 2 H2O + 6 Oxidized ferredoxin <=> Nitrite + 6 Reduced ferredoxin + 6 H+ (R00790, EC 1.7.7.1). Catalysed by ferredoxin-nitrite reductase: T7867_09860.
  Ammonia => L-Glutamine. ATP + L-Glutamate + Ammonia <=> ADP + Orthophosphate + L-Glutamine (R00253, EC 6.3.1.2). Catalysed by glutamine synthetase: T7867_17965.
  L-Glutamate <=> Ammonia. L-Glutamate + NAD+ + H2O <=> 2-Oxoglutarate + Ammonia + NADH + H+ (R00243, EC 1.4.1.3). Catalysed by glutamate dehydrogenase (NAD(P)+): T7867_02960.
  L-Glutamate <=> Ammonia. L-Glutamate + NADP+ + H2O <=> 2-Oxoglutarate + Ammonia + NADPH + H+ (R00248, EC 1.4.1.13, 1.4.1.3). Catalysed by glutamate dehydrogenase (NAD(P)+): T7867_02960; glutamate synthase (NADPH) large chain: gltB (T7867_14065); glutamate synthase (NADPH) small chain: T7867_14070.
  L-Glutamine => L-Glutamate. 2 L-Glutamate + NADP+ <=> L-Glutamine + 2-Oxoglutarate + NADPH + H+ (R00114, EC 1.4.1.13). Catalysed by glutamate synthase (NADPH) large chain: gltB; glutamate synthase (NADPH) small chain: T7867_14070.
  CO2 => HCO3-. HCO3- + H+ <=> CO2 + H2O (R10092, EC 4.2.1.1). Catalysed by carbonic anhydrase: T7867_19470.
  Nitrile => Ammonia. Nitrile + 2 H2O <=> Carboxylate + Ammonia (R00540, EC 3.5.5.1). Catalysed by nitrilase: T7867_01895, T7867_18000.

This pathway is Nitrogen metabolism - Roseivirga spongicola.
KEGG pathway rsr00910
Class: Metabolism > Energy metabolism

The biological process of the nitrogen cycle is a complex interplay among different microorganisms catalyzing different reactions, where nitrogen is found in various oxidation states ranging from +5 in nitrate to -3 in ammonia. The core nitrogen cycle involves four reduction pathways and two oxidation pathways. Nitrogen fixation is the process of reducing atmospheric molecular nitrogen to ammonia, a biologically useful reduced form incorporated into amino acids and other vital compounds. The ability of fixing atmospheric nitrogen by the nitrogenase enzyme complex is present in restricted prokaryotes (diazotrophs). The other reduction pathways are assimilatory nitrate reduction and dissimilatory nitrate reduction both for conversion to ammonia, and denitrification. Denitrification is a respiration in which nitrate or nitrite is reduced as a terminal electron acceptor under low oxygen or anoxic conditions, producing gaseous nitrogen compounds (N2, NO and N2O) to the atmosphere. The two oxidation pathways are nitrification and anaerobic ammonium oxidation (anammox). Nitrification is the oxidation of ammonia (NH3) with oxygen into nitrite followed by the oxidation of nitrite into nitrate. The first step is performed by ammonia-oxidizing microorganisms (e.g., Nitrosomonas and Nitrosococcus) and the second step by nitrite-oxidizing microorganisms (e.g., Nitrobacter). Anammox is a biochemical process of oxidizing ammonium (NH4+) into dinitrogen gas (N2) using nitrite as an electron acceptor. It occurs in the anammoxosome, a membrane bound compartment inside the cytoplasm, of anammox bacteria (e.g., Planctomycetes).
